# Bostr.7128s0689 targets

Organism: Boechera stricta
Source: PlantRegMap
Method: promoter motif matches that lie in conserved elements or pass the FunTFBS conservation filter

Targets with a functional binding site (FunTFBS) (17):
Bostr.0556s0620 Bostr.0568s0159 Bostr.0568s0504 Bostr.0568s0521 Bostr.10064s0007 Bostr.10064s0077 Bostr.10689s0007 Bostr.11568s0021 Bostr.19424s0040 Bostr.19424s0154 Bostr.20129s0058 Bostr.23794s0747 Bostr.2902s0034 Bostr.2902s0277 Bostr.5325s0086 Bostr.7867s0536 Bostr.7867s0648

Targets with a motif in a conserved element (74):
Bostr.27991s0047, Bostr.22252s0251, Bostr.20129s0388, Bostr.3148s0055, Bostr.26675s0068, Bostr.13158s0342, Bostr.26675s0320, Bostr.26959s0157, Bostr.18351s0391, Bostr.30275s0233, Bostr.2128s0124, Bostr.0597s0175, Bostr.7867s0272, Bostr.12659s0035, Bostr.19424s0814, Bostr.20129s0218, Bostr.19424s0876, Bostr.19424s0824, Bostr.23794s0732, Bostr.0597s0205, Bostr.20129s0525, Bostr.0556s0580, Bostr.20505s0120, Bostr.7867s0302, Bostr.10689s0063,
Bostr.0597s0176, Bostr.26833s0016, Bostr.25542s0175, Bostr.7128s0138, Bostr.22157s0011, Bostr.25219s0406, Bostr.7305s0003, Bostr.10199s0136, Bostr.26527s0137, Bostr.29827s0109, Bostr.20129s0526, Bostr.2392s0035, Bostr.2983s0150, Bostr.20055s0050, Bostr.20505s0065, Bostr.7128s0137, Bostr.29344s0001, Bostr.14419s0012, Bostr.10273s0459, Bostr.23794s0671, Bostr.7867s0905, Bostr.10089s0014, Bostr.13671s0375, Bostr.18351s0123, Bostr.0597s0185,
Bostr.15654s0086, Bostr.7867s0830, Bostr.2570s0158, Bostr.2570s0161, Bostr.15697s0278, Bostr.14419s0016, Bostr.27895s0115, Bostr.23794s0842, Bostr.26675s0387, Bostr.27991s0100, Bostr.5342s0019, Bostr.20505s0119, Bostr.18351s0303, Bostr.7867s1513, Bostr.13129s0479, Bostr.26833s0146, Bostr.26833s0346, Bostr.15860s0007, Bostr.2570s0252, Bostr.26675s0263, Bostr.20505s0037, Bostr.0556s0619, Bostr.13158s0343, Bostr.18473s0242
